LPS core biosynthesis in Algoriphagus locisalis

Class: Bacterial outer membrane biogenesis. Proteins placed by automatic annotation (unreviewed entries).

Member: lipid IVA 3-deoxy-D-manno-octulosonic acid transferase (EC 2.4.99.12). Genes: SAMN04489724_1646 (A0A1I7A354)
  lipid IVA (E. coli) + CMP-3-deoxy-beta-D-manno-octulosonate = alpha-Kdo-(2->6)-lipid IVA (E. coli) + CMP + H(+) [RHEA:28066]
